Organism: Brassica napus

Inferred computationally, by protein orthology, from the curated rice pathway; names of forms and residue numbers follow that pathway's proteins.

Steps:

Step 1: L-glutamine+2-oxaloglutarate+ 2 reduced ferredoxins->2 L-glutamate+2 oxidized ferredoxins
Inputs: 2 a reduced ferredoxin + L-Gln + 2OG
Outputs: 2 L-Glu + 2 an oxidized ferredoxin
Compartment: plastid stroma
Enzyme or catalyst: Homologues of glutamate synthase (ferredoxin) (LOC_OS07G46460.1), glutamate synthase (ferredoxin) activity (EC 1.4.7.1)
Where:
  L-Gln = L-glutamine zwitterion
  2OG = 2-oxoglutarate(2-)
  L-Glu = L-glutamate(1-)
  Homologues of glutamate synthase (ferredoxin) (LOC_OS07G46460.1) = any of LOC106372673, LOC125593008
Follows, from another pathway: Formation of L-Gln from L-Glu in cytosol

Genes (2): LOC106372673, LOC125593008

These steps make up the pathway: Glutamate biosynthesis V
Plant Reactome R-BNA-1119420; GO: L-glutamate biosynthetic process (GO:0097054)

Parent pathway: Amino acid biosynthesis